Sphingolipid metabolism - Citrobacter arsenatis
KEGG pathway cars00600
Organism: Citrobacter arsenatis (Prokaryotes > Bacteria > Enterobacteria > Citrobacter)
Genes are placed on KEGG's reference pathway by orthology. The organism may not use every step.
Class: Metabolism > Lipid metabolism

[Reactions]
- Digalactosylceramide => Galactosylceramide. Digalactosylceramide + H2O <=> Galactosylceramide + D-Galactose (R04019, EC 3.2.1.22). Catalysed by alpha-galactosidase: melA (E1B03_03115).
- Lactosylceramide => Glucosylceramide. Lactosylceramide + H2O <=> Glucosylceramide + D-Galactose (R03355, EC 3.2.1.23). Catalysed by beta-galactosidase: E1B03_06390.
- alpha-D-Galactosyl-(1->4)-beta-D-galactosyl-(1->4)-beta-D-glucosyl-(1<->1)-ceramide => Lactosylceramide. alpha-D-Galactosyl-(1->4)-beta-D-galactosyl-(1->4)-beta-D-glucosyl-(1<->1)-ceramide + H2O <=> D-Galactose + Lactosylceramide (R03618, EC 3.2.1.22). Catalysed by alpha-galactosidase: melA.

[Compounds on the reference map, across all species]
L-Serine; Palmitoyl-CoA; N-Acylsphingosine; Sphingosine; Ethanolamine phosphate; Sphingomyelin; Sphinganine; Sphinganine 1-phosphate; Glucosylceramide; Lactosylceramide; Psychosine; Galactosylceramide; 3-Dehydrosphinganine; Ceramide 1-phosphate; D-Glucosylsphingosine; Globoside; Lactosylceramide sulfate; Sphingosyl-phosphocholine; GM3; alpha-D-Galactosyl-(1->4)-beta-D-galactosyl-(1->4)-beta-D-glucosyl-(1<->1)-ceramide; N-Acetyl-D-galactosaminyl-(N-acetylneuraminyl)-D-galactosyl-D-glucosylceramide; D-Galactosyl-N-acetyl-D-galactosaminyl-(N-acetylneuraminyl)-D-galactosyl-D-glucosylceramide; Ceramide 2-aminoethylphosphonate; Ceramide phosphoethanolamine; Sphingosine 1-phosphate; Sulfatide; Digalactosylceramide; Digalactosylceramide sulfate; GM4; GA2; GA1; Dihydroceramide; Phytosphingosine; Phytoceramide; Gangliotriaosylceramide-II3 sulfate

[Related pathways]
- Glycine, serine and threonine metabolism
